Pathway: Cysteine and methionine metabolism - Xanthomonas rydalmerensis
KEGG pathway xry00270
Organism: Xanthomonas rydalmerensis (Prokaryotes > Bacteria > other Gammaproteobacteria > Xanthomonas)
Genes are placed on KEGG's reference pathway by orthology. The organism may not use every step.
Only part of this genome's gene assignments is listed here.
Class: Metabolism > Amino acid metabolism

Cysteine and methionine are sulfur-containing amino acids. Cysteine is synthesized from serine through different pathways in different organism groups. In bacteria and plants, cysteine is converted from serine (via acetylserine) by transfer of hydrogen sulfide. In animals, methionine-derived homocysteine is used as sulfur source and its condensation product with serine (cystathionine) is converted to cysteine. Cysteine is metabolized to pyruvate in multiple routes. Methionine is an essential amino acid, which animals cannot synthesize. In bacteria and plants, methionine is synthesized from aspartate. S-Adenosylmethionine (SAM), synthesized from methionine and ATP, is a methyl group donor in many important transfer reactions including DNA methylation for regulation of gene expression. SAM may also be used to regenerate methionine in the methionine salvage pathway.

Methionine biosynthesis, aspartate => homoserine => methionine (module M00017, partly present):
Step 1: L-Aspartate => 4-Phospho-L-aspartate. ATP + L-Aspartate <=> ADP + 4-Phospho-L-aspartate (R00480, EC 2.7.2.4). Catalysed by bifunctional aspartokinase / homoserine dehydrogenase 1: thrA (QN244_11390).
Step 2: 4-Phospho-L-aspartate => L-Aspartate 4-semialdehyde. Reaction R02291.
Step 3: L-Aspartate 4-semialdehyde <=> L-Homoserine. L-Homoserine + NAD+ <=> L-Aspartate 4-semialdehyde + NADH + H+ (R01773, EC 1.1.1.3). Catalysed by bifunctional aspartokinase / homoserine dehydrogenase 1: thrA. Alternatively: L-Homoserine + NADP+ <=> L-Aspartate 4-semialdehyde + NADPH + H+ (R01775, EC 1.1.1.3). Catalysed by bifunctional aspartokinase / homoserine dehydrogenase 1: thrA.
Step 4: L-Homoserine <=> O-Succinyl-L-homoserine. Succinyl-CoA + L-Homoserine <=> CoA + O-Succinyl-L-homoserine (R01777, EC 2.3.1.46). Catalysed by homoserine O-acetyltransferase/O-succinyltransferase: QN244_12745.
Step 5: O-Succinyl-L-homoserine => L-Cystathionine. Reaction R03260.
Step 6: From the product of step 3: L-Homoserine => O-Phospho-L-homoserine. ATP + L-Homoserine <=> ADP + O-Phospho-L-homoserine (R01771, EC 2.7.1.39). Catalysed by homoserine kinase: QN244_11385.
Step 7: O-Phospho-L-homoserine => L-Cystathionine. Reaction R13363.
Step 8: L-Cystathionine => L-Homocysteine. Reaction R01286.
Step 9: L-Homocysteine => L-Methionine. 5-Methyltetrahydropteroyltri-L-glutamate + L-Homocysteine <=> Tetrahydropteroyltri-L-glutamate + L-Methionine (R04405, EC 2.1.1.14). Catalysed by 5-methyltetrahydropteroyltriglutamate--homocysteine methyltransferase: metE (QN244_20385).

Methionine degradation (module M00035, partly present):
Step 1: L-Methionine => S-Adenosyl-L-methionine. Orthophosphate + Diphosphate + S-Adenosyl-L-methionine <=> ATP + L-Methionine + H2O (R00177, EC 2.5.1.6). Catalysed by S-adenosylmethionine synthetase: metK (QN244_17470).
Step 2: S-Adenosyl-L-methionine => S-Adenosyl-L-homocysteine. Reaction R04858.
Step 3: S-Adenosyl-L-homocysteine => L-Homocysteine. S-Adenosyl-L-homocysteine + H2O <=> Adenosine + L-Homocysteine (R00192, EC 3.13.2.1). Catalysed by adenosylhomocysteinase: ahcY (QN244_17515).
Step 4: L-Serine + L-Homocysteine => L-Cystathionine. Reaction R01290.

Further reactions:
* S-Adenosyl-L-methionine => S-Adenosylmethioninamine. S-Adenosyl-L-methionine + H+ <=> S-Adenosylmethioninamine + CO2 (R00178, EC 4.1.1.50). Catalysed by S-adenosylmethionine decarboxylase: speD (QN244_19820).
* 5'-Methylthioadenosine => S-Methyl-5-thio-D-ribose 1-phosphate. 5'-Methylthioadenosine + Orthophosphate <=> Adenine + S-Methyl-5-thio-D-ribose 1-phosphate (R01402, EC 2.4.2.28). Catalysed by purine-nucleoside/S-methyl-5'-thioadenosine phosphorylase / adenosine deaminase: pgeF (QN244_05635).
* S-Methyl-5-thio-D-ribose 1-phosphate <=> S-Methyl-5-thio-D-ribulose 1-phosphate (R04420, EC 5.3.1.23). Catalysed by methylthioribose-1-phosphate isomerase: mtnA (QN244_09230).
* 2,3-Diketo-5-methylthiopentyl-1-phosphate => 1,2-Dihydroxy-5-(methylthio)pent-1-en-3-one. 2,3-Diketo-5-methylthiopentyl-1-phosphate + H2O <=> 1,2-Dihydroxy-5-(methylthio)pent-1-en-3-one + Orthophosphate (R07395, EC 3.1.3.77). Catalysed by enolase-phosphatase E1: mtnC (QN244_11295).
* 4-Methylthio-2-oxobutanoic acid => L-Methionine. 4-Methylthio-2-oxobutanoic acid + L-Glutamate <=> L-Methionine + 2-Oxoglutarate (R07396, EC 2.6.1.57). Catalysed by aromatic-amino-acid transaminase: QN244_00110.
* O-Acetyl-L-serine + Hydrogen sulfide => L-Cysteine. O-Acetyl-L-serine + Hydrogen sulfide <=> L-Cysteine + Acetate (R00897, EC 2.5.1.47). Catalysed by cysteine synthase: QN244_18395.
* L-Homocysteine => L-Methionine. S-Methyl-L-methionine + L-Homocysteine <=> 2 L-Methionine (R11063, EC 2.1.1.10). Catalysed by homocysteine S-methyltransferase: mmuM (QN244_14480).
* L-Homoserine => O-Acetyl-L-homoserine. Acetyl-CoA + L-Homoserine <=> CoA + O-Acetyl-L-homoserine (R01776, EC 2.3.1.31). Catalysed by homoserine O-acetyltransferase/O-succinyltransferase: QN244_12745.
* (S)-2-Aminobutanoate => gamma-L-Glutamyl-L-2-aminobutyrate. ATP + L-Glutamate + (S)-2-Aminobutanoate <=> ADP + Orthophosphate + gamma-L-Glutamyl-L-2-aminobutyrate (R10993, EC 6.3.2.2). Catalysed by glutamate---cysteine ligase: QN244_04325.
* O-Phospho-L-serine <=> 3-Phosphonooxypyruvate. O-Phospho-L-serine + 2-Oxoglutarate <=> 3-Phosphonooxypyruvate + L-Glutamate (R04173, EC 2.6.1.52). Catalysed by phosphoserine aminotransferase: serC (QN244_09360).
* O-Phospho-L-serine => L-Cysteine. O-Phospho-L-serine + Hydrogen sulfide <=> L-Cysteine + Orthophosphate (R07274, EC 2.5.1.47). Catalysed by cysteine synthase: QN244_18395.

Modules complete in this genome:
* Methionine salvage pathway (M00034)
